Organism: Methanolobus halotolerans. Proteins placed by automatic annotation (unreviewed entries).

Sub-pathway: S-adenosyl-L-methionine from L-methionine
Step 1 of 1: methionine adenosyltransferase (EC 2.5.1.6). Genes: mat (CUN85_10170, A0A4E0PTP9)
  L-methionine + ATP + H2O = S-adenosyl-L-methionine + phosphate + diphosphate [RHEA:21080]

Not placed at a step:
Member: 5'-deoxyadenosine deaminase (EC 3.5.4.41); S-methyl-5'-thioadenosine deaminase (EC 3.5.4.31); adenosine deaminase (EC 3.5.4.4); S-adenosylhomocysteine deaminase (EC 3.5.4.28). Genes: dadD (CUN85_00225, A0A4E0Q006)
  5'-deoxyadenosine + H2O + H(+) = 5'-deoxyinosine + NH4(+) [RHEA:42892]
  S-methyl-5'-thioadenosine + H2O + H(+) = S-methyl-5'-thioinosine + NH4(+) [RHEA:25025]
  adenosine + H2O + H(+) = inosine + NH4(+) [RHEA:24408]
  S-adenosyl-L-homocysteine + H2O + H(+) = S-inosyl-L-homocysteine + NH4(+) [RHEA:20716]
Member: S-inosyl-L-homocysteine hydrolase (EC 3.13.1.9). Genes: CUN85_00220 (A0A4E0Q001)
  S-inosyl-L-homocysteine + H2O = L-homocysteine + inosine [RHEA:59828]

Pathway: S-adenosyl-L-methionine biosynthesis (amino-acid biosynthesis) in Methanolobus halotolerans.
